# FoxO signaling pathway - Cottoperca gobio
KEGG pathway cgob04068
Organism: Cottoperca gobio (Eukaryotes > Animals > Fishes > other Teleostei)
The steps and any description are KEGG's general ones. This genome's genes are matched to them by orthology.
Class: Environmental Information Processing > Signal transduction

Interactions and regulation (reference wiring, genes placed by orthology):
- Key: -> activation, -| inhibition, => induced expression, =| repressed expression, --- binding, -+- dissociation, ..> indirect effect, -/- lost interaction, ... state change.
- tgfb5 group (tgfb5, tgfb2, tgfb3, 115017895 [TGFB1], 115003471 [TGFB3]) -> tgfbr2l/tgfbr2b/115005781 [TGFBR2]
- tgfbr2l/tgfbr2b/115005781 [TGFBR2] -> smad3a/smad3b
- ADP -> stk11
- stk11 -> prkaa2 group (prkaa2, prkaa1, prkab1b, prkab2, prkag1, prkag3a, prkag2b, prkag3b, 115017136 [PRKAB]); foxo1a group (foxo1a, foxo3b, foxo3a, foxo4, 115019246 [FOXO1], 115015775 [FOXO3], 115021873 [FOXO6]) (phosphorylation)
- prkaa2 group -> foxo1a group (phosphorylation)
- AMP -> stk11
- smad4/smad10a/smad4a -> smad3a/smad3b
- mapk9 group (mapk9, mapk10, mapk8a, mapk8b) -> foxo1a group (phosphorylation)
- 115008449 [STK4] -> foxo1a group (phosphorylation)
- nlk2 -| foxo1a group (phosphorylation)
- igf3/igf1 -> igf1ra
- igf1ra -> irs4b group (irs4b, irs2b, 115019302 [IRS1], 115023495 [IRS1], 115017676 [IRS2], 115023931 [IRS2])
- irs4b group -> pik3cd group (pik3cd, pik3cb, pik3r3b, pik3r1, pik3r2, 115005248 [PIK3CA_B_D], 115006815 [PIK3CA_B_D], 115022421 [PIK3CA_B_D], 115006873 [PIK3R1_2_3], 115013163 [PIK3R1_2_3], 115022645 [PIK3R1_2_3])
- pik3cd group -> Phosphatidylinositol-3,4,5-trisphosphate
- Phosphatidylinositol-3,4,5-trisphosphate -> pdpk1b
- pdpk1b -> ikbkb/115019941 [IKBKA]/115024640 [IKBKA]; akt2 group (akt2, akt3a, akt1, 115018604 [AKT]); sgk1 group (sgk1, sgk2b, sgk2a, sgk3, 115015956 [SGK1]) (phosphorylation)
- sgk1 group -| foxo1a group (phosphorylation)
- akt2 group -> ikbkb/115019941 [IKBKA]/115024640 [IKBKA] (phosphorylation)
- akt2 group -| foxo1a group (phosphorylation)
- ikbkb/115019941 [IKBKA]/115024640 [IKBKA] -| foxo1a group (phosphorylation)
- ikbkb/115019941 [IKBKA]/115024640 [IKBKA] -| pten/115024979 [PTEN]
- pten/115024979 [PTEN] -| Phosphatidylinositol-3,4,5-trisphosphate (dephosphorylation)
- insb/ins -> insrb/insra
- insrb/insra -> irs4b group
- L-Glutamate -> grm1a/115004925 [GRM1]
- grm1a/115004925 [GRM1] --- homer3 group (homer3, homer1b, homer1, homer2, 115004481 [HOMER], 115022755 [HOMER]); agap2/115008229 [AGAP2]
- homer3 group -> pik3cd group (indirect effect)
- agap2/115008229 [AGAP2] -> pik3cd group (indirect effect)
- 115015308 [IL6] -> stat3 (indirect effect)
- stat3 -> foxo1a group
- il10 -> stat3 (indirect effect)
- csnk1e -> foxo1a group (phosphorylation)
- mapk14b group (mapk14b, mapk12a, mapk14a, mapk13, mapk12b, mapk11) -> foxo1a group (phosphorylation)
- cdk2 -| foxo1a group (phosphorylation)
- prmt1 -> foxo1a group (methylation)
- usp7 -| foxo1a group
- foxo1a group => ccnb1 group (ccnb1, ccnp, ccnb3, 115006426 [CCNB2], 115006427 [CCNB2], 115006436 [CCNB2]); ccnd1 group (ccnd1, ccnd2a, ccndx, 115009127 [CCND1], 115012676 [CCND2], 115028528 [CCND2]); cdkn2; cdkn2d; cdkn1a/cdkn1d; cdkn1bb/cdkn1ba; plk1 group (plk1, plk2b, plk3, plk4); gadd45ab group (gadd45ab, gadd45ga, gadd45aa, 115016679 [GADD45], 115016775 [GADD45], 115027307 [GADD45]); faslg/cd40lg; bcl2l11; tnfsf10/115027364 [TNFSF10]; bcl6aa/bcl6ab; bnip4/115016915 [BNIP3]; atg12; gabarapl2 group (gabarapl2, gabarapb, 115005096 [GABARAP], 115021720 [GABARAP]); cat; sod2; atm; pck1/pck2; g6pc3 group (g6pc3, g6pc1a.2, g6pc1a.1, g6pc2); klf2b/115007472 [KLF2]; s1pr4; rag1/rag2; fbxo32/fbxo25
- egf -> egfra
- egfra -> grb2b
- grb2b -> sos2
- sos2 -> hrasa/kras/115012331 [KRAS]
- hrasa/kras/115012331 [KRAS] -> braf/raf1a
- braf/raf1a -> map2k1/map2k2a/map2k2b (phosphorylation)
- map2k1/map2k2a/map2k2b -> mapk3/mapk1 (phosphorylation)
- mapk3/mapk1 -| foxo1a group (phosphorylation)

Genes:
- 115005248: LOW QUALITY PROTEIN: phosphatidylinositol 4,5-bisphosphate 3-kinase catalytic subunit alpha isoform-like [K00922; EC 2.7.1.153]
- 115006815: phosphatidylinositol 4,5-bisphosphate 3-kinase catalytic subunit alpha isoform-like [K00922; EC 2.7.1.153]
- pik3cd (115011128): phosphatidylinositol 4,5-bisphosphate 3-kinase catalytic subunit delta isoform [K00922; EC 2.7.1.153]
- pik3cb (115017742): phosphatidylinositol 4,5-bisphosphate 3-kinase catalytic subunit beta isoform [K00922; EC 2.7.1.153]
- 115022421: LOW QUALITY PROTEIN: phosphatidylinositol 4,5-bisphosphate 3-kinase catalytic subunit alpha isoform-like [K00922; EC 2.7.1.153]
- g6pc3 (115024557): glucose-6-phosphatase 3 [K01084; EC 3.1.3.9]
- g6pc1a.2 (115024688): glucose-6-phosphatase [K01084; EC 3.1.3.9]
- g6pc1a.1 (115024697): glucose-6-phosphatase-like [K01084; EC 3.1.3.9]
- g6pc2 (115026106): LOW QUALITY PROTEIN: glucose-6-phosphatase 2 [K01084; EC 3.1.3.9]
- pten (115020008): phosphatidylinositol 3,4,5-trisphosphate 3-phosphatase and dual-specificity protein phosphatase PTEN isoform X1 [K01110; EC 3.1.3.16, 3.1.3.48, 3.1.3.67]
- 115024979: phosphatidylinositol 3,4,5-trisphosphate 3-phosphatase and dual-specificity protein phosphatase PTEN-like isoform X1 [K01110; EC 3.1.3.16, 3.1.3.48, 3.1.3.67]
- pck1 (115008379): phosphoenolpyruvate carboxykinase, cytosolic [GTP] [K01596; EC 4.1.1.32]
- pck2 (115025351): LOW QUALITY PROTEIN: phosphoenolpyruvate carboxykinase, cytosolic [GTP]-like [K01596; EC 4.1.1.32]
- cdk2 (115007867): cyclin-dependent kinase 2 [K02206; EC 2.7.11.22]
- 115006873: phosphatidylinositol 3-kinase regulatory subunit gamma-like [K02649]
- pik3r3b (115007466): phosphatidylinositol 3-kinase regulatory subunit gamma-like isoform X1 [K02649]
- 115013163: phosphatidylinositol 3-kinase regulatory subunit alpha-like isoform X1 [K02649]
- pik3r1 (115016511): phosphatidylinositol 3-kinase regulatory subunit alpha isoform X1 [K02649]
- pik3r2 (115022195): phosphatidylinositol 3-kinase regulatory subunit beta [K02649]
- 115022645: phosphatidylinositol 3-kinase regulatory subunit gamma-like isoform X1 [K02649]
- hrasa (115009535): GTPase HRas [K02833]
- sos2 (115027245): son of sevenless [K03099]
- cat (115010081): catalase [K03781; EC 1.11.1.6]
- skp2 (115006030): S-phase kinase-associated protein 2 isoform X1 [K03875]
- s1pr4 (115006587): sphingosine 1-phosphate receptor 4 [K04293]
- egf (115014303): LOW QUALITY PROTEIN: pro-epidermal growth factor [K04357]
- egfra (115022485): epidermal growth factor receptor-like [K04361; EC 2.7.10.1]
- grb2b (115012209): growth factor receptor-bound protein 2 [K04364]
- braf (115028355): serine/threonine-protein kinase B-raf isoform X1 [K04365; EC 2.7.11.1]
- raf1a (115010471): LOW QUALITY PROTEIN: RAF proto-oncogene serine/threonine-protein kinase-like [K04366; EC 2.7.11.1]
- map2k1 (115009830): dual specificity mitogen-activated protein kinase kinase 1 [K04368; EC 2.7.12.2]
- map2k2a (115007241): dual specificity mitogen-activated protein kinase kinase 2 isoform X1 [K04369; EC 2.7.12.2]
- map2k2b (115022522): dual specificity mitogen-activated protein kinase kinase 2-like [K04369; EC 2.7.12.2]
- mapk3 (115012254): mitogen-activated protein kinase 1-like [K04371; EC 2.7.11.24]
- mapk1 (115013460): mitogen-activated protein kinase 1 isoform X1 [K04371; EC 2.7.11.24]
- 115005781: TGF-beta receptor type-2-like [K04388; EC 2.7.11.30]
- tgfbr2l (115005886): TGF-beta receptor type-2-like [K04388; EC 2.7.11.30]
- tgfbr2b (115015457): TGF-beta receptor type-2 isoform X1 [K04388; EC 2.7.11.30]
- faslg (115007592): tumor necrosis factor ligand superfamily member 6 isoform X1 [K04389]
- cd40lg (115014829): tumor necrosis factor ligand superfamily member 6-like [K04389]
- gadd45ab (115006935): growth arrest and DNA damage-inducible protein GADD45 alpha-like isoform X1 [K04402]
- gadd45ga (115013399): growth arrest and DNA damage-inducible protein GADD45 gamma-like [K04402]
- 115016679: growth arrest and DNA damage-inducible protein GADD45 gamma-like [K04402]
- 115016775: growth arrest and DNA damage-inducible protein GADD45 gamma-like [K04402]
- gadd45aa (115023092): growth arrest and DNA damage-inducible protein GADD45 alpha [K04402]
- 115027307: growth arrest and DNA damage-inducible protein GADD45 beta-like [K04402]
- 115008449: serine/threonine-protein kinase 4-like [K04411]
- mapk9 (115015104): mitogen-activated protein kinase 9-like [K04440; EC 2.7.11.24]
- mapk10 (115016627): mitogen-activated protein kinase 10 isoform X1 [K04440; EC 2.7.11.24]
- mapk8a (115020041): mitogen-activated protein kinase 8 isoform X1 [K04440; EC 2.7.11.24]
- mapk8b (115024543): mitogen-activated protein kinase 8 isoform X1 [K04440; EC 2.7.11.24]
- mapk14b (115007966): mitogen-activated protein kinase 14A isoform X1 [K04441; EC 2.7.11.24]
- mapk12a (115010037): mitogen-activated protein kinase 12-like isoform X1 [K04441; EC 2.7.11.24]
- mapk14a (115010507): mitogen-activated protein kinase 14A-like isoform X1 [K04441; EC 2.7.11.24]
- mapk13 (115011084): mitogen-activated protein kinase 13-like [K04441; EC 2.7.11.24]
- mapk12b (115028334): mitogen-activated protein kinase 12-like [K04441; EC 2.7.11.24]
- mapk11 (115028365): mitogen-activated protein kinase 11-like isoform X1 [K04441; EC 2.7.11.24]
- akt2 (115017525): RAC-beta serine/threonine-protein kinase [K04456; EC 2.7.11.1]
- 115018604: RAC-beta serine/threonine-protein kinase-like [K04456; EC 2.7.11.1]
- akt3a (115019820): RAC-gamma serine/threonine-protein kinase isoform X1 [K04456; EC 2.7.11.1]
- akt1 (115027720): RAC-alpha serine/threonine-protein kinase-like [K04456; EC 2.7.11.1]
- 115019941: inhibitor of nuclear factor kappa-B kinase subunit alpha-like isoform X1 [K04467; EC 2.7.11.10]
- 115024640: inhibitor of nuclear factor kappa-B kinase subunit alpha-like [K04467; EC 2.7.11.10]
- nlk2 (115017440): serine/threonine-protein kinase NLK [K04468; EC 2.7.11.24]
- crebbpb (115011901): CREB-binding protein-like isoform X1 [K04498; EC 2.3.1.48]
- ep300b (115012711): histone acetyltransferase p300 isoform X1 [K04498; EC 2.3.1.48]
- crebbpa (115019593): CREB-binding protein-like isoform X1 [K04498; EC 2.3.1.48]
- ep300a (115024893): histone acetyltransferase p300-like [K04498; EC 2.3.1.48]
- smad4 (115013358): mothers against decapentaplegic homolog 4 isoform X1 [K04501]
- smad10a (115015442): mothers against decapentaplegic homolog 4 [K04501]
- smad4a (115017230): mothers against decapentaplegic homolog 4 [K04501]
- ccnd1 (115004643): G1/S-specific cyclin-D1 [K04503]
- 115009127: G1/S-specific cyclin-D1 [K04503]
- insb (115014742): insulin-like [K04526]
- ins (115018585): insulin [K04526]
- insrb (115006808): insulin receptor-like isoform X1 [K04527; EC 2.7.10.1]
- insra (115022820): insulin receptor-like [K04527; EC 2.7.10.1]
- sod2 (115003844): superoxide dismutase [Mn], mitochondrial [K04564; EC 1.15.1.1]
- 115004925: metabotropic glutamate receptor 1 [K04603]
- grm1a (115028830): LOW QUALITY PROTEIN: metabotropic glutamate receptor 1 [K04603]
- cdkn2 (115010295): cyclin-dependent kinase inhibitor 2B [K04685]
- stat3 (115012238): signal transducer and activator of transcription 3 isoform X1 [K04692]
- tnfsf10 (115025734): tumor necrosis factor ligand superfamily member 10-like [K04721]
- 115027364: tumor necrosis factor ligand superfamily member 10-like [K04721]
- atm (115018004): LOW QUALITY PROTEIN: serine-protein kinase ATM [K04728; EC 2.7.11.1]
- igf1ra (115009816): insulin-like growth factor 1 receptor [K05087; EC 2.7.10.1]
- 115015308: interleukin-6-like [K05405]
- il10 (115007961): interleukin-10 [K05443]
- igf3 (115020429): insulin-like growth factor I [K05459]
- igf1 (115028254): insulin-like growth factor I [K05459]
- ccnb1 (115017178): LOW QUALITY PROTEIN: G2/mitotic-specific cyclin-B1-like [K05868]
- pdpk1b (115024330): 3-phosphoinositide-dependent protein kinase 1 [K06276; EC 2.7.11.1]
- cdkn2d (115015234): cyclin-dependent kinase 4 inhibitor D [K06623]
- cdkn1bb (115010264): cyclin-dependent kinase inhibitor 1B [K06624]
- cdkn1ba (115028457): cyclin-dependent kinase inhibitor 1B [K06624]
- cdkn1a (115007721): cyclin-dependent kinase inhibitor 1A [K06625]
- cdkn1d (115028149): cyclin-dependent kinase inhibitor 1A [K06625]
- plk1 (115015796): serine/threonine-protein kinase PLK1 [K06631; EC 2.7.11.21]
- 115017676: insulin receptor substrate 2-like isoform X1 [K07187]
- 115023931: LOW QUALITY PROTEIN: insulin receptor substrate 2-B-like [K07187]
- irs4b (115024036): LOW QUALITY PROTEIN: insulin receptor substrate 2-B-like [K07187]
- irs2b (115026042): LOW QUALITY PROTEIN: insulin receptor substrate 2 [K07187]
- slc2a4 (115023591): solute carrier family 2, facilitated glucose transporter member 4 [K07191]
- prkaa2 (115006880): 5'-AMP-activated protein kinase catalytic subunit alpha-2 [K07198; EC 2.7.11.31]
- prkaa1 (115016657): 5'-AMP-activated protein kinase catalytic subunit alpha-1 [K07198; EC 2.7.11.31]
- prkab1b (115013041): 5'-AMP-activated protein kinase, regulatory beta subunit [K07199]
- 115017136: 5'-AMP-activated protein kinase, regulatory beta subunit [K07199]
- prkab2 (115023062): 5'-AMP-activated protein kinase, regulatory beta subunit [K07199]
- prkag1 (115008620): 5'-AMP-activated protein kinase subunit gamma-1 [K07200]
- prkag3a (115019864): 5'-AMP-activated protein kinase, regulatory gamma subunit [K07200]
- prkag2b (115021980): 5'-AMP-activated protein kinase, regulatory gamma subunit [K07200]
- prkag3b (115026668): 5'-AMP-activated protein kinase, regulatory gamma subunit [K07200]
- foxo1a (115017485): forkhead box protein O1-A-like [K07201]
- 115019246: LOW QUALITY PROTEIN: forkhead box protein O1-A-like [K07201]
- ikbkb (115013798): inhibitor of nuclear factor kappa-B kinase subunit beta [K07209; EC 2.7.11.10]
- stk11 (115022113): serine/threonine-protein kinase STK11 [K07298; EC 2.7.11.1]
- kras (115009461): GTPase KRas [K07827]
- 115012331: GTPase HRas-like [K07827]
- atg12 (115021881): ubiquitin-like protein ATG12 [K08336]
- 115005096: gamma-aminobutyric acid receptor-associated protein-like 2 isoform X1 [K08341]
- gabarapl2 (115009526): gamma-aminobutyric acid receptor-associated protein-like 2 isoform X1 [K08341]
- 115021720: gamma-aminobutyric acid receptor-associated protein-like 1 [K08341]
- gabarapb (115023845): gamma-aminobutyric acid receptor-associated protein [K08341]
- plk2b (115014029): serine/threonine-protein kinase PLK2 [K08861; EC 2.7.11.21]
- plk3 (115022885): serine/threonine-protein kinase PLK3 isoform X1 [K08862; EC 2.7.11.21]
- plk4 (115027169): LOW QUALITY PROTEIN: serine/threonine-protein kinase PLK4 [K08863; EC 2.7.11.21]
- csnk1e (115012269): casein kinase I [K08960; EC 2.7.11.1]
- csnk1e (115024739): casein kinase I-like [K08960; EC 2.7.11.1]
- foxg1c (115018015): forkhead box protein G1-like [K09385]
- foxg1b (115020334): forkhead box protein G1-like [K09385]
- foxg1a (115027884): forkhead box protein G1 [K09385]
- foxo3b (115003640): forkhead box protein O3 [K09408]
- foxo3a (115004881): forkhead box protein O3-like [K09408]
- 115015775: LOW QUALITY PROTEIN: forkhead box protein O6-like [K09408]
- ccnd2a (115009437): G1/S-specific cyclin-D2 [K10151]
- ccndx (115011756): G1/S-specific cyclin-D2 [K10151]
- 115012676: G1/S-specific cyclin-D2 [K10151]
- 115028528: G1/S-specific cyclin-D2 [K10151]
- fbxo32 (115021096): F-box protein 25/32 [K10305]
- fbxo25 (115028755): F-box protein 25/32 [K10305]
- rag1 (115010005): LOW QUALITY PROTEIN: V(D)J recombination-activating protein 1 [K10628; EC 2.3.2.27]
- rag2 (115009965): recombination-activating protein 2 [K10988]
- sirt1 (115019999): NAD-dependent protein deacetylase sirtuin-1 [K11411; EC 2.3.1.286]
- prmt1 (115012391): protein arginine N-methyltransferase 1 isoform X1 [K11434; EC 2.1.1.319]
- usp7 (115011978): ubiquitin carboxyl-terminal hydrolase 7 isoform X1 [K11838; EC 3.4.19.12]
- foxo4 (115014894): LOW QUALITY PROTEIN: forkhead box protein O4-like [K12358]
- sgk1 (115003513): serine/threonine-protein kinase Sgk1 isoform X1 [K13302; EC 2.7.11.1]
- 115015956: serine/threonine-protein kinase Sgk1-like [K13302; EC 2.7.11.1]
- sgk2b (115021740): serine/threonine-protein kinase Sgk1-like [K13302; EC 2.7.11.1]
- sgk2a (115010960): serine/threonine-protein kinase Sgk2 [K13303; EC 2.7.11.1]
- sgk3 (115025574): serine/threonine-protein kinase Sgk3 [K13304; EC 2.7.11.1]
- 115017895: LOW QUALITY PROTEIN: transforming growth factor beta-1 proprotein-like [K13375]
- tgfb5 (115014648): transforming growth factor beta-2 proprotein-like [K13376]
- tgfb2 (115021567): transforming growth factor beta-2 proprotein [K13376]
- 115003471: transforming growth factor beta-3 proprotein-like [K13377]
- tgfb3 (115027215): LOW QUALITY PROTEIN: transforming growth factor beta-3 proprotein [K13377]
- 115004481: homer [K15010]
- homer3 (115006655): homer [K15010]
- homer1b (115013424): homer [K15010]
- homer1 (115016899): homer [K15010]
- 115022755: homer [K15010]
- homer2 (115027289): homer [K15010]
- 115016915: BCL2/adenovirus E1B 19 kDa protein-interacting protein 3-like [K15464]
- bnip4 (115019883): BCL2/adenovirus E1B 19 kDa protein-interacting protein 3 [K15464]
- bcl6aa (115006819): B-cell lymphoma 6 protein-like isoform X1 [K15618]
- bcl6ab (115022495): B-cell lymphoma 6 protein homolog isoform X1 [K15618]
- 115019302: insulin receptor substrate 1-B-like [K16172]
- 115023495: insulin receptor substrate 1-B-like [K16172]
- bcl2l11 (115020014): Bcl-2-like protein 11 [K16341]
- 115007472: Krueppel-like factor 2 isoform X1 [K17845]
- klf2b (115023080): Krueppel-like factor 2 [K17845]
- 115021873: forkhead box protein O3-like [K17847]
- 115008229: arf-GAP with GTPase, ANK repeat and PH domain-containing protein 1-like [K17848]
- agap2 (115010847): arf-GAP with GTPase, ANK repeat and PH domain-containing protein 1-like isoform X1 [K17848]
- 115006426: G2/mitotic-specific cyclin-B2-like isoform X1 [K21770]
- 115006427: G2/mitotic-specific cyclin-B2-like isoform X1 [K21770]
- 115006436: LOW QUALITY PROTEIN: G2/mitotic-specific cyclin-B2-like [K21770]
- ccnp (115017921): cyclin N-terminal domain-containing protein 2-like isoform X1 [K21770]
- ccnb3 (115023738): LOW QUALITY PROTEIN: G2/mitotic-specific cyclin-B3 [K21771]
- smad3a (115005681): mothers against decapentaplegic homolog 3 [K23605]
- smad3b (115009849): mothers against decapentaplegic homolog 3 [K23605]
